Gamma-carboxylation, transport, and amino-terminal cleavage of proteins

Organism: Canis familiaris
Source: Reactome R-CFA-159854; GO: peptidyl-glutamic acid carboxylation (GO:0017187)

Inferred computationally, by protein orthology, from the curated human pathway; names of forms and residue numbers follow that pathway's proteins.

Parent pathway: Gamma carboxylation, hypusinylation, hydroxylation, and arylsulfatase activation
Sub-pathways:
- Removal of aminoterminal propeptides from gamma-carboxylated proteins
- Gamma-carboxylation of protein precursors
- Transport of gamma-carboxylated protein precursors from the endoplasmic reticulum to the Golgi apparatus

Participating genes (sub-pathways included) (10): BGLAP, F10, F2, F7, F9, FURIN, GAS6, GGCX, PROC, PROS1